EMBL GEMs Bacillus filamentosus SGD 14: genome-scale metabolic model of Bacillus filamentosus SGD 14
Built automatically with CarveMe from the RefSeq genome (Machado et al. 2018, PMID 30192979).

The model has 1735 reactions, 1196 metabolites and 1103 genes. Metabolites by compartment: cytosol 787, extracellular space 219, periplasm 190.
The model file names no subsystems; reactions are grouped by the subsystem or pathway that their identifiers have in BiGG, VMH, KEGG or MetaCyc, so a group may be only a fragment of its pathway.

Subsystems (reactions, genes):
- Exchange and demand reactions: 219, 0
- Transport, Inner Membrane: 132, 77
- Transport: 125, 160
- Alternate Carbon Metabolism: 122, 120
- Cofactor and Prosthetic Group Biosynthesis: 103, 108
- Nucleotide Salvage Pathway: 98, 56
- Transport, Outer Membrane Porin: 95, 3
- Glycerophospholipid metabolism: 77, 15
- Cell Envelope Biosynthesis: 62, 40
- Transport, extracellular: 59, 65
- Membrane Lipid Metabolism: 38, 18
- Arginine and proline metabolism: 29, 42
- Amino acids and related molecules: 26, 24
- Inorganic Ion Transport and Metabolism: 23, 7
- Reactions with no subsystem: 21, 20
- Valine, leucine, and isoleucine metabolism: 20, 17
- Methionine Metabolism: 20, 15
- Glycolysis / Gluconeogenesis: 20, 27
- Tyrosine, Tryptophan, and Phenylalanine Metabolism: 20, 26
- Purine and Pyrimidine Biosynthesis: 19, 21
- Carbohydrates and related molecules: 19, 22
- Murein Recycling: 15, 7
- Nucleotides and nucleic acids: 14, 10
- Cysteine Metabolism: 14, 20
- Citric Acid Cycle: 13, 16
- Threonine and Lysine Metabolism: 13, 19
- Pentose phosphate pathway: 12, 16
- Transport, Outer Membrane: 11, 2
- Histidine metabolism: 10, 11
- Murein Biosynthesis: 10, 5
- Folate Metabolism: 9, 12
- Glycine and Serine Metabolism: 9, 14
- Oxidative Phosphorylation: 9, 18
- 4 hydroxyphenylacetate catabolism: 8, 8
- Aromatic Compounds Degradation, B Ketoadipate pathway: 8, 3
- Alanine and Aspartate Metabolism: 8, 15
- Nitrogen metabolism: 8, 4
- Phosphate and sulfur: 8, 3
- Lipids: 7, 13
- Valine, leucine and isoleucine degradation: 7, 9
- Fatty Acid Metabolism: 7, 0
- Glutamate metabolism: 7, 9
- Anaplerotic Reactions: 7, 10
- Pyruvate metabolism: 6, 7
- Vitamins and Cofactor Biosynthesis: 6, 4
- Coenzymes and prosthetic groups: 5, 5
- Methylglyoxal Metabolism: 5, 8
- Membrane bioenergetics: 5, 14
- Aromatic Compounds Degradation, Toluene Pathway: 4, 3
- Nucleotide Metabolism: 4, 4
- Amino Acid Metabolism: 4, 3
- Purine metabolism: 4, 5
- Sulfur metabolism: 4, 2
- Butanoate metabolism: 4, 5
- Pyrimidine metabolism: 4, 3
- Membrane Metabolism: 4, 1
- Galactose metabolism: 4, 3
- Glycolysis: 3, 2
- Aromatic Acid Breakdown: 3, 3
- Fatty Acid Degradation: 3, 8
- Lysine biosynthesis: 3, 2
- TCA cycle: 3, 3
- Glycerolipid metabolism: 3, 5
- ATP-driven transport: 3, 4
- Other Amino Acid Metabolism: 3, 3
- Fatty acid activation: 3, 3
- Fructose and mannose metabolism: 3, 4
- Putative Transporters: 3, 3
- Glyoxylate and dicarboxylate metabolism: 3, 4
- Glyoxylate Metabolism: 3, 2
- Central Metabolism: 3, 7
- Fatty acid synthesis: 3, 6
- Propanoate metabolism: 2, 4
- Nucleotides: 2, 2
- Glycine, serine and threonine metabolism: 2, 4
- Aromatic Compound degradation: 2, 1
- Secondary transporters: 2, 2
- Riboflavin metabolism: 2, 2
- Glutathione metabolism: 2, 2
- Tyrosine metabolism: 2, 4
- Starch and sucrose metabolism: 2, 2
- NAD Metabolism: 2, 3
- Biomass and maintenance functions: 2, 3
- Pentose and glucuronate interconversions: 2, 1
- Ubiquinone and other terpenoid-quinone biosynthesis: 1, 1
- Benzoate degradation: 1, 2
- Carbohydrate Metabolism: 1, 1
- Vitamins & Cofactor Biosynthesis: 1, 1
- Alternate Carbon, Butanediol Metabolism: 1, 7
- Pyruvate Met: 1, 1
- Purine metabolism (De novo): 1, 2
- Stickland Reaction: 1, 1
- Redox Metabolism: 1, 2
- Urea cycle/amino group metabolism: 1, 1
- Alternate Carbon and Nitrogen source, Amines and Polyamines Metabolism: 1, 1
- Other function: 1, 1
- Folate biosynthesis: 1, 1
- UTP/CTP de novo Synthesis: 1, 0
- Pyrimidine catabolism: 1, 1
- Methane metabolism: 1, 3
- Photosynthesis: 1, 0
- One carbon pool by folate: 1, 1
- Terpenoid backbone biosynthesis: 1, 2
- Energy Metabolism: 1, 0
- Citrate cycle (TCA cycle): 1, 1
- ICIT transport: 1, 1
- Fatty acid elongation: 1, 6
- Channel-type facilitator: 1, 6
- Laminarine Metabolism: 1, 1
- Inositol phosphate metabolism: 1, 0
- 1 2 Propanediol Catabolism: 1, 1
- Inositol Metabolism: 1, 1
- Respiratory chain: 1, 1
- Nicotinate and nicotinamide metabolism: 1, 1
- Respiration: 1, 1
- Starch metabolism: 1, 1
- Vitamin B6 metabolism: 1, 0
- Raffinose Metabolism: 1, 3
- Alternate Carbon source: 1, 2
- Oxidoreduction of electron transfer metabolites: 1, 1
- SUCC transport: 1, 1
- Cofactor and Prosthetic Group Metabolism: 1, 4
- Thiamine metabolism: 1, 1
- Tryptophan metabolism: 1, 4
- Aminosugar metabolism: 1, 1
- UREA CYCLE: 1, 3

Biomass reaction Biomass reaction: 0.000215957 10-Formyltetrahydrofolate + 0.497466 L-Alanine + 0.000215957 S-Adenosyl-L-methionine + 0.286451 L-Arginine + 0.233442 L-Asparagine + 0.233442 L-Aspartate + 52.4155 ATP + 0.00504062 Calcium + 0.00504062 Chloride + 0.000557809 Coenzyme A + 9.68419e-05 Co2+ + 0.129292 CTP + 0.000686609 Cu2+ + 0.0886878 L-Cysteine + 0.0253397 DATP + 0.0261638 DCTP + 0.0261638 DGTP + 0.0253397 DTTP + 0.000215957 Flavin adenine dinucleotide oxidized + 0.00650293 Fe2+ + 0.00756142 Fe3+ + 0.254849 L-Glutamine + 0.254849 L-Glutamate + 0.59329 Glycine + 0.208303 GTP + 47.0666 H2O + 0.0917461 L-Histidine + 0.281354 L-Isoleucine + 0.189029 Potassium + 0.436303 L-Leucine + 0.332324 L-Lysine + 0.148832 L-Methionine + 0.00840103 Magnesium + 0.000215957 5,10-Methylenetetrahydrofolate + 0.000669178 Mn2+ + 9.68419e-05 Menaquinol 8 + 0.00177318 Nicotinamide adenine dinucleotide + 0.000432883 Nicotinamide adenine dinucleotide phosphate + 0.179414 L-Phenylalanine + 0.214074 L-Proline + 0.000215957 Pyridoxal 5'-phosphate + 0.000215957 Riboflavin + 0.208977 L-Serine + 0.004201 Sulfate + 0.000215957 5,6,7,8-Tetrahydrofolate + 0.000215957 Thiamine diphosphate + 0.245675 L-Threonine + 0.0550478 L-Tryptophan + 0.133541 L-Tyrosine + 0.0968419 Undecaprenyl-diphospho-N-acetylmuramoyl-(N-acetylglucosamine)-L-ala-D-glu-meso-2,6-diaminopimeloyl-D-ala-D-ala + 0.139553 UTP + 0.409798 L-Valine + 0.000330231 Zinc => 52.2462 ADP + 52.2462 H+ + 52.242 Phosphate + 0.749462 Diphosphate